DTDP-L-rhamnose biosynthesis in Corynebacterium callunae DSM 20147

Class: Carbohydrate biosynthesis. Proteins placed by automatic annotation (unreviewed entries).

Other members. Genes: H924_01455 (M1URR9)
